Lipid IV(A) biosynthesis in Micractinium conductrix

Class: Glycolipid biosynthesis. Proteins placed by automatic annotation (unreviewed entries).

Sub-pathway: lipid IV(A) from (3R)-3-hydroxytetradecanoyl-[acyl-carrier-protein] and UDP-N-acetyl-alpha-D-glucosamine
Step 2 of 6: UDP-3-O-acyl-N-acetylglucosamine deacetylase (EC 3.5.1.108). Genes: C2E20_2137 (A0A2P6VKC5)
  a UDP-3-O-[(3R)-3-hydroxyacyl]-N-acetyl-alpha-D-glucosamine + H2O = a UDP-3-O-[(3R)-3-hydroxyacyl]-alpha-D-glucosamine + acetate [RHEA:67816]

Not placed at a step:
Other members. Genes: g941 (C2E20_0941, A0A2P6VSD5)
